Oxalate degradation in Acetobacter pasteurianus

Class: Metabolic intermediate degradation. Proteins placed by automatic annotation (unreviewed entries).

Sub-pathway: CO(2) and formate from oxalate
Step 1 of 2: formyl-CoA transferase (EC 2.8.3.16). Genes: frc (APE01nite_21680, A0A4Y3TTM8)
  formyl-CoA + oxalate = oxalyl-CoA + formate [RHEA:16545]
